16S rRNA modification in Rossellomorea marisflavi 151-25

Genome GCF_009806575.1 (Bacilli); 11 of 16 orthologous groups present.

- RsmA, 16S rRNA A1518 and A1519 N6-dimethyltransferase RsmA/KsgA/DIM1 (COG0030; EC 2.1.1.182): D5E69_RS00290 (WP_048007715.1, 293 aa), D5E69_RS15375 (WP_148795545.1, 212 aa)
- RsmB, 16S rRNA C967 or C1407 C5-methylase, RsmB/RsmF family (COG0144; EC 2.1.1.176): D5E69_RS09895 (WP_148794994.1, 444 aa)
- RsmC, 16S rRNA G1207 or 23S rRNA G1835 methylase RsmC/RlmG (COG2813; EC 2.1.1.172;EC 2.1.1.174): D5E69_RS00690 (WP_048007646.1, 202 aa)
- RsmD, 16S rRNA G966 N2-methylase RsmD (COG0742; EC 2.1.1.171): D5E69_RS09560 (WP_048004157.1, 184 aa)
- RsmE, 16S rRNA U1498 N3-methylase RsmE (COG1385; EC 2.1.1.193): D5E69_RS15165 (WP_048006144.1, 250 aa)
- RsmG, 16S rRNA G527 N7-methylase RsmG (COG0357; EC 2.1.1.170): D5E69_RS22540 (WP_048004576.1, 238 aa)
- RmsH, 16S rRNA C1402 N4-methylase RsmH (COG0275; EC 2.1.1.199): D5E69_RS16805 (WP_048007390.1, 190 aa)
- RsmI, 16S rRNA C1402 (ribose-2'-O) methylase RsmI (COG0313; EC 2.1.1.198): D5E69_RS00260 (WP_048014336.1, 290 aa)
- RimM, 16S rRNA maturation factor RimM (COG0806): D5E69_RS10025 (WP_048004074.1, 171 aa)
- RsuA, 16S rRNA U516 or 23S rRNA U2605 pseudouridylate synthase RsuA (COG1187; EC 5.4.99.19): D5E69_RS13755 (WP_048005925.1, 243 aa), D5E69_RS16740 (WP_048007403.1, 238 aa), D5E69_RS22335 (WP_048004606.1, 235 aa)
- YbeY, 16S rRNA maturation RNase YbeY (COG0319): D5E69_RS15090 (WP_048006131.1, 157 aa)
Not found in this genome: IMP4 (COG2136), Nop10 (COG2260), Tsr3 (COG2042), GAR1 (COG3277), RlmE (COG0293)
